Organism: Clostridium colicanis DSM 13634. Proteins placed by automatic annotation (unreviewed entries).

Member: N-acetylglucosaminyldiphosphoundecaprenol N-acetyl-beta-D-mannosaminyltransferase (EC 2.4.1.187). Genes: tagA (CLCOL_00790, A0A151AR66)
  UDP-N-acetyl-alpha-D-mannosamine + N-acetyl-alpha-D-glucosaminyl-di-trans,octa-cis-undecaprenyl diphosphate = N-acetyl-beta-D-mannosaminyl-(1->4)-N-acetyl-alpha-D-glucosaminyl di-trans,octa-cis-undecaprenyl diphosphate + UDP + H(+) [RHEA:16053]

Pathway: teichoic acid biosynthesis (cell wall biogenesis) in Clostridium colicanis DSM 13634.
